# G protein mediated signaling pathway via Galphas family

Organism: Heterocephalus glaber
Source: Rat Genome Database Pathway Ontology annotations
Evidence codes: ISO sequence orthology

Based on sequence similarity, the Galpha genes have been grouped into four classes. Exchange of GDP to GTP promoted through binding to receptors dissociates the heterotrimeric Galpa/beta/gamma complex. GTP-bound Galpha can then interact with downstream effectors. Lipid modification of Galpha regulates membrane localization and interactions with specific effectors.

Genes annotated directly (34):
- Drd5 (dopamine receptor D5): ISO PMID:21303898
- Adcy5 (adenylate cyclase 5): ISO PMID:17010343; ISO PMID:18948702
- Adcy8 (adenylate cyclase 8): ISO PMID:18948702
- Rgs7 (regulator of G protein signaling 7): ISO PMID:21303898
- Rgs2 (regulator of G protein signaling 2): ISO PMID:21303898
- Mc2r (melanocortin 2 receptor): ISO PMID:20852827
- Adrb1 (adrenoceptor beta 1): ISO PMID:10577992
- LOC101716905 (guanine nucleotide-binding protein G(s) subunit alpha): ISO PMID:14624682; ISO PMID:15297467
- Crhr1 (corticotropin releasing hormone receptor 1): ISO PMID:16484629
- Adrb2 (adrenoceptor beta 2): ISO PMID:10577992
- Snx13 (sorting nexin 13): ISO PMID:17173929
- Adcy3 (adenylate cyclase 3): ISO PMID:18948702
- Mc1r (melanocortin 1 receptor): ISO PMID:20852827
- Adcy7 (adenylate cyclase 7): ISO PMID:18948702
- Avpr2 (arginine vasopressin receptor 2): ISO PMID:14624682
- Pth1r (parathyroid hormone 1 receptor): ISO PMID:19395963
- Adrb3 (adrenoceptor beta 3): ISO PMID:8011597
- Adcy2 (adenylate cyclase 2): ISO PMID:18948702
- Adcy4 (adenylate cyclase 4): ISO PMID:18948702
- Rgs9 (regulator of G protein signaling 9): ISO PMID:21303898
- Rgs4 (regulator of G protein signaling 4): ISO PMID:21303898
- Gnal (G protein subunit alpha L): ISO PMID:24144882
- Crhr2 (corticotropin releasing hormone receptor 2): ISO PMID:16484629
- Rgs7bp (regulator of G protein signaling 7 binding protein): ISO PMID:21303898
- Gcgr (glucagon receptor): ISO PMID:17010343
- Mc4r (melanocortin 4 receptor): ISO PMID:20852827
- Mc3r (melanocortin 3 receptor): ISO PMID:20852827
- Adcy9 (adenylate cyclase 9): ISO PMID:18948702
- Lhcgr (luteinizing hormone/choriogonadotropin receptor): ISO PMID:8440169
- Drd1 (dopamine receptor D1): ISO PMID:21303898
- Avpr1b (arginine vasopressin receptor 1B): ISO PMID:19047484
- Gper1 (G protein-coupled estrogen receptor 1): ISO PMID:19767412
- Adcy6 (adenylate cyclase 6): ISO PMID:15579502; ISO PMID:18948702
- Adcy1 (adenylate cyclase 1): ISO PMID:18948702

Identifier: PW:0000227
Parent terms: is a heterotrimeric G protein mediated signaling pathway
